MapMan bin: RNA processing > RNA modification > mRNA methylation > N6-methyladenosine demethylation > demethylase (ALKBH10)
Species: Triticum aestivum
Database: MapMan bin assignment (PLAZA 5.0)
Identifier: 16.5.8.3.2
Parent bin: RNA processing > RNA modification > mRNA methylation > N6-methyladenosine demethylation

Genes assigned to this bin (3):
- LOC123132141 (RNA demethylase ALKBH10B)
- LOC123181949 (RNA demethylase ALKBH10B)
- LOC123055063 (RNA demethylase ALKBH10B)
